Vesicle trafficking > ER export trafficking > vesicle tethering > TRAPP-I tethering complex > component TRAPPC3/BET3
Panicum hallii, MapMan bin assignment (PLAZA 5.0)

Identifier: 22.1.3.1.3
Parent bin: Vesicle trafficking > ER export trafficking > vesicle tethering > TRAPP-I tethering complex

Genes assigned to this bin (1):
- Pahal.2G465800
